Base excision repair - Rickettsia conorii
KEGG pathway rco03410
Organism: Rickettsia conorii (Prokaryotes > Bacteria > Alphaproteobacteria > Rickettsia)
The steps and any description are KEGG's general ones. This genome's genes are matched to them by orthology.
Class: Genetic Information Processing > Replication and repair

[Genes]
* nth (RC1149): endonuclease III [K10773; EC 3.2.2.-, 4.2.99.18]
* mpg (RC0480): DNA-3-methyladenine glycosidase [K03652; EC 3.2.2.21]
* mutM (RC1038): formamidopyrimidine-DNA glycosidase [K10563; EC 3.2.2.23, 4.2.99.18]
* RC1309: N-terminus of bacteriophage-type DNA polymerase [K21929; EC 3.2.2.27]
* xthA1 (RC0346): exodeoxyribonuclease III [K01142; EC 3.1.11.2]
* xthA2 (RC1028): exodeoxyribonuclease III [K01142; EC 3.1.11.2]
* recJ (RC0761): single-stranded-DNA-specific exonuclease RecJ [K07462; EC 3.1.-.-]
* lig (RC1096): DNA ligase [K01972; EC 6.5.1.2]
